# Nucleotide excision repair - Serinicoccus hydrothermalis
KEGG pathway serj03420
Organism: Serinicoccus hydrothermalis (Prokaryotes > Bacteria > Actinomycetota > Serinicoccus)
The steps and any description are KEGG's general ones. This genome's genes are matched to them by orthology.
Class: Genetic Information Processing > Replication and repair

## Genes
SGUI_1335: Transcription-repair coupling factor [K03723; EC 5.6.2.4]
SGUI_0242: Excinuclease ABC subunit A [K03701]
SGUI_1602: Excinuclease ABC subunit A [K03701]
SGUI_0235: Excinuclease ABC subunit B [K03702]
SGUI_0244: Excinuclease ABC subunit C [K03703]
SGUI_3021: ATP-dependent DNA helicase [K03657; EC 5.6.2.4]
SGUI_3024: ATP-dependent DNA helicase UvrD/PcrA [K03657; EC 5.6.2.4]
SGUI_3070: ATP-dependent DNA helicase UvrD/PcrA [K03657; EC 5.6.2.4]
SGUI_0226: DNA polymerase I [K02335; EC 2.7.7.7]
SGUI_1207: DNA ligase [K01972; EC 6.5.1.2]
SGUI_2758: DNA repair helicase [K10843; EC 5.6.2.4]
